Citrate cycle (TCA cycle) - Fragilariopsis cylindrus
KEGG pathway fcy00020
Organism: Fragilariopsis cylindrus (Eukaryotes > Protists > Stramenopiles > Diatoms)
Genes are placed on KEGG's reference pathway by orthology. The organism may not use every step.
Class: Metabolism > Carbohydrate metabolism

The citrate cycle (TCA cycle, Krebs cycle) is an important aerobic pathway for the final steps of the oxidation of carbohydrates and fatty acids. The cycle starts with acetyl-CoA, the activated form of acetate, derived from glycolysis and pyruvate oxidation for carbohydrates and from beta oxidation of fatty acids. The two-carbon acetyl group in acetyl-CoA is transferred to the four-carbon compound of oxaloacetate to form the six-carbon compound of citrate. In a series of reactions two carbons in citrate are oxidized to CO2 and the reaction pathway supplies NADH for use in the oxidative phosphorylation and other metabolic processes. The pathway also supplies important precursor metabolites including 2-oxoglutarate. At the end of the cycle the remaining four-carbon part is transformed back to oxaloacetate. According to the genome sequence data, many organisms seem to lack genes for the full cycle, but contain genes for specific segments.

Pyruvate oxidation, pyruvate => acetyl-CoA (module M00307, complete in this genome):
1. Pyruvate + Thiamin diphosphate => 2-(alpha-Hydroxyethyl)thiamine diphosphate. Pyruvate + Thiamin diphosphate <=> 2-(alpha-Hydroxyethyl)thiamine diphosphate + CO2 (R00014, EC 1.2.4.1). Catalysed by pyruvate dehydrogenase E1 component subunit alpha: PDHE1-A (FRACYDRAFT_187383); pyruvate dehydrogenase E1 component subunit beta: FRACYDRAFT_225175.
2. 2-(alpha-Hydroxyethyl)thiamine diphosphate + Enzyme N6-(lipoyl)lysine <=> [Dihydrolipoyllysine-residue acetyltransferase] S-acetyldihydrolipoyllysine + Thiamin diphosphate (R03270, EC 1.2.4.1). Catalysed by pyruvate dehydrogenase E1 component subunit alpha: PDHE1-A; pyruvate dehydrogenase E1 component subunit beta: FRACYDRAFT_225175.
3. [Dihydrolipoyllysine-residue acetyltransferase] S-acetyldihydrolipoyllysine <=> Acetyl-CoA + Enzyme N6-(dihydrolipoyl)lysine. Acetyl-CoA + Enzyme N6-(dihydrolipoyl)lysine <=> CoA + [Dihydrolipoyllysine-residue acetyltransferase] S-acetyldihydrolipoyllysine (R02569, EC 2.3.1.12). Catalysed by pyruvate dehydrogenase E2 component (dihydrolipoyllysine-residue acetyltransferase): FRACYDRAFT_267255, FRACYDRAFT_180836, FRACYDRAFT_166615, FRACYDRAFT_170993.
* Alternative to steps 1-3: Pyruvate => Acetyl-CoA. Pyruvate + CoA + NAD+ <=> Acetyl-CoA + CO2 + NADH + H+ (R00209, EC 1.2.1.104). Catalysed by pyruvate dehydrogenase E1 component subunit alpha: PDHE1-A; pyruvate dehydrogenase E1 component subunit beta: FRACYDRAFT_225175; dihydrolipoyl dehydrogenase: DLDH (FRACYDRAFT_271375), FRACYDRAFT_186500; pyruvate dehydrogenase E2 component (dihydrolipoyllysine-residue acetyltransferase): FRACYDRAFT_267255, FRACYDRAFT_180836, FRACYDRAFT_166615, FRACYDRAFT_170993.
4. Enzyme N6-(dihydrolipoyl)lysine <=> Enzyme N6-(lipoyl)lysine. Enzyme N6-(dihydrolipoyl)lysine + NAD+ <=> Enzyme N6-(lipoyl)lysine + NADH + H+ (R07618, EC 1.8.1.4). Catalysed by dihydrolipoyl dehydrogenase: DLDH, FRACYDRAFT_186500.

Citrate cycle (TCA cycle, Krebs cycle) (module M00009, partly present):
1. Acetyl-CoA + Oxaloacetate <=> Citrate. Citrate + CoA <=> Acetyl-CoA + H2O + Oxaloacetate (R00351, EC 2.3.3.1). Catalysed by citrate synthase: FRACYDRAFT_224559.
2. Citrate <=> Isocitrate. Reaction R01325 then R01900 or R01324. No gene is listed for this step.
3. Isocitrate => 2-Oxoglutarate. Reaction R01899 then R00268 or R00267 or R00709. No gene is listed for this step.
4. 2-Oxoglutarate + Enzyme N6-(lipoyl)lysine => [Dihydrolipoyllysine-residue succinyltransferase] S-succinyldihydrolipoyllysine. 2-Oxoglutarate + Thiamin diphosphate <=> 3-Carboxy-1-hydroxypropyl-ThPP + CO2 (R00621, EC 1.2.4.2). Catalysed by 2-oxoglutarate dehydrogenase E1 component: OGDC_1 (FRACYDRAFT_232580). Then: 3-Carboxy-1-hydroxypropyl-ThPP + Enzyme N6-(lipoyl)lysine <=> [Dihydrolipoyllysine-residue succinyltransferase] S-succinyldihydrolipoyllysine + Thiamin diphosphate (R03316, EC 1.2.4.2). Catalysed by 2-oxoglutarate dehydrogenase E1 component: OGDC_1. Alternatively: 2-Oxoglutarate + Enzyme N6-(lipoyl)lysine <=> [Dihydrolipoyllysine-residue succinyltransferase] S-succinyldihydrolipoyllysine + CO2 (R01700, EC 1.2.4.2). Catalysed by 2-oxoglutarate dehydrogenase E1 component: OGDC_1.
5. [Dihydrolipoyllysine-residue succinyltransferase] S-succinyldihydrolipoyllysine <=> Succinyl-CoA + Enzyme N6-(dihydrolipoyl)lysine. Reaction R02570. No gene is listed for this step.
6. Enzyme N6-(dihydrolipoyl)lysine <=> Enzyme N6-(lipoyl)lysine. Reaction R07618 (DLDH, FRACYDRAFT_186500), as in step 4 of module M00307.
7. Succinyl-CoA <=> Succinate. GTP + Succinate + CoA <=> GDP + Orthophosphate + Succinyl-CoA (R00432, EC 6.2.1.4). Catalysed by succinyl-CoA synthetase alpha subunit: FRACYDRAFT_269015; succinyl-CoA synthetase beta subunit: FRACYDRAFT_276978, FRACYDRAFT_226444. Alternatively: ITP + Succinate + CoA <=> IDP + Orthophosphate + Succinyl-CoA (R00727, EC 6.2.1.4). Catalysed by succinyl-CoA synthetase alpha subunit: FRACYDRAFT_269015; succinyl-CoA synthetase beta subunit: FRACYDRAFT_276978, FRACYDRAFT_226444.
8. Succinate <=> Fumarate. Quinone + Succinate <=> Hydroquinone + Fumarate (R02164, EC 1.3.5.1). Catalysed by succinate dehydrogenase (ubiquinone) flavoprotein subunit: SDH5 (FRACYDRAFT_173934); succinate dehydrogenase (ubiquinone) iron-sulfur subunit: SDH3 (FRACYDRAFT_287448), FRACYDRAFT_227880; succinate dehydrogenase (ubiquinone) cytochrome b560 subunit: SDH1 (FRACYDRAFT_271472).
9. Fumarate <=> (S)-Malate. (S)-Malate <=> Fumarate + H2O (R01082, EC 4.2.1.2). Catalysed by fumarate hydratase, class I: FRACYDRAFT_209986; fumarate hydratase, class II: FRACYDRAFT_208253.
10. (S)-Malate <=> Oxaloacetate. (S)-Malate + NAD+ <=> Oxaloacetate + NADH + H+ (R00342, EC 1.1.1.37). Catalysed by malate dehydrogenase: MDH1 (FRACYDRAFT_287426), MDH2 (FRACYDRAFT_275301).

Further reactions:
* Acetyl-CoA + Oxaloacetate <=> Citrate. ATP + Citrate + CoA <=> ADP + Orthophosphate + Acetyl-CoA + Oxaloacetate (R00352, EC 2.3.3.8). Catalysed by ATP citrate (pro-S)-lyase: FRACYDRAFT_212647.
* Pyruvate => Oxaloacetate. ATP + Pyruvate + HCO3- <=> ADP + Orthophosphate + Oxaloacetate (R00344, EC 6.4.1.1). Catalysed by pyruvate carboxylase: PYC2 (FRACYDRAFT_186955), PYC1 (FRACYDRAFT_183259).

Compounds on the reference map, across all species:
Pyruvate; Acetyl-CoA; 2-Oxoglutarate; Oxaloacetate; Succinate; Thiamin diphosphate; Phosphoenolpyruvate; Succinyl-CoA; Fumarate; (S)-Malate; Citrate; Isocitrate; cis-Aconitate; 2-(alpha-Hydroxyethyl)thiamine diphosphate; Oxalosuccinate; 3-Carboxy-1-hydroxypropyl-ThPP; Enzyme N6-(lipoyl)lysine; Enzyme N6-(dihydrolipoyl)lysine; [Dihydrolipoyllysine-residue succinyltransferase] S-succinyldihydrolipoyllysine; [Dihydrolipoyllysine-residue acetyltransferase] S-acetyldihydrolipoyllysine

Modules complete in this genome:
* Pyruvate oxidation, pyruvate => acetyl-CoA (M00307)

Related pathways:
* Glycolysis / Gluconeogenesis; Ascorbate and aldarate metabolism; Fatty acid biosynthesis; Fatty acid elongation; Fatty acid degradation; Oxidative phosphorylation; Arginine biosynthesis; Alanine, aspartate and glutamate metabolism; Valine, leucine and isoleucine degradation; Tyrosine metabolism; D-Amino acid metabolism; Glyoxylate and dicarboxylate metabolism
